# Cytoskeleton organisation > microfilament network > actin polymerisation > Arp2/3 actin polymerization initiation complex > component ArpC1

Organism: Vanilla planifolia
Source: MapMan bin assignment (PLAZA 5.0)

Genes assigned to this bin (1):
- HPP92_025809

Identifier: 20.2.2.1.3
Parent bin: Cytoskeleton organisation > microfilament network > actin polymerisation > Arp2/3 actin polymerization initiation complex
